Organism: Hydrogenobacter thermophilus TK-6. Proteins placed by automatic annotation (unreviewed entries).

Other members. Genes: acuC1 (HTH_0359, D3DG73)

Pathway: acetoin degradation (ketone degradation) in Hydrogenobacter thermophilus TK-6.
